Thiamine diphosphate biosynthesis in Algoriphagus machipongonensis

Class: Cofactor biosynthesis. Proteins placed by automatic annotation (unreviewed entries).

Sub-pathway: thiamine diphosphate from thiamine phosphate
Step 1 of 1: thiamine-phosphate kinase (EC 2.7.4.16). Genes: thiL (ALPR1_15529, A3I0Q7)
  thiamine phosphate + ATP = thiamine diphosphate + ADP [RHEA:15913]
